Organism: Oryza glaberrima
Source: PlantRegMap (part 1 of 2)

Genes with the motif in their promoter (1824):
EPlOGLG00000000075, EPlOGLG00000000521, EPlOGLG00000000522, EPlOGLG00000000746, EPlOGLG00000000827, EPlOGLG00000000833, EPlOGLG00000001022, EPlOGLG00000001102, EPlOGLG00000001155, EPlOGLG00000001186, EPlOGLG00000001208, EPlOGLG00000001395, EPlOGLG00000001405, EPlOGLG00000001558, EPlOGLG00000001591, EPlOGLG00000001735, EPlOGLG00000001784, EPlOGLG00000001787, EPlOGLG00000001788, EPlOGLG00000001821, EPlOGLG00000001834, EPlOGLG00000001839, EPlOGLG00000001844, EPlOGLG00000001856, EPlOGLG00000001915,
EPlOGLG00000001940, EPlOGLG00000001954, EPlOGLG00000001987, EPlOGLG00000002103, EPlOGLG00000002104, EPlOGLG00000002267, EPlOGLG00000002275, EPlOGLG00000002463, EPlOGLG00000002471, EPlOGLG00000002521, EPlOGLG00000002533, EPlOGLG00000002555, EPlOGLG00000002873, EPlOGLG00000003093, EPlOGLG00000003103, EPlOGLG00000003169, EPlOGLG00000003385, EPlOGLG00000003489, EPlOGLG00000003829, EPlOGLG00000003914, EPlOGLG00000004094, EPlOGLG00000004117, EPlOGLG00000004263, EPlOGLG00000004453, EPlOGLG00000004541,
EPlOGLG00000004546, EPlOGLG00000004717, EPlOGLG00000004895, EPlOGLG00000005085, EPlOGLG00000005141, EPlOGLG00000005159, EPlOGLG00000005161, EPlOGLG00000005363, EPlOGLG00000005475, EPlOGLG00000005840, EPlOGLG00000006140, EPlOGLG00000006268, EPlOGLG00000006278, EPlOGLG00000006582, EPlOGLG00000006667, EPlOGLG00000006794, EPlOGLG00000006915, EPlOGLG00000006920, EPlOGLG00000006980, EPlOGLG00000007051, EPlOGLG00000007098, EPlOGLG00000007137, EPlOGLG00000007217, EPlOGLG00000007236, EPlOGLG00000007247,
EPlOGLG00000007316, EPlOGLG00000007459, EPlOGLG00000007651, EPlOGLG00000007667, EPlOGLG00000007936, EPlOGLG00000008473, EPlOGLG00000008533, EPlOGLG00000008671, EPlOGLG00000008711, EPlOGLG00000008776, EPlOGLG00000008832, EPlOGLG00000008901, EPlOGLG00000009046, EPlOGLG00000009103, EPlOGLG00000009249, EPlOGLG00000009279, EPlOGLG00000009392, EPlOGLG00000009435, EPlOGLG00000009482, EPlOGLG00000009510, EPlOGLG00000009553, EPlOGLG00000009584, EPlOGLG00000009610, EPlOGLG00000009701, EPlOGLG00000009746,
EPlOGLG00000009767, EPlOGLG00000009775, EPlOGLG00000009841, EPlOGLG00000009933, EPlOGLG00000010093, EPlOGLG00000010223, EPlOGLG00000010276, EPlOGLG00000010321, EPlOGLG00000010402, EPlOGLG00000010417, EPlOGLG00000010498, EPlOGLG00000010524, EPlOGLG00000010562, EPlOGLG00000010665, EPlOGLG00000010786, EPlOGLG00000010950, EPlOGLG00000010979, EPlOGLG00000011104, EPlOGLG00000011193, EPlOGLG00000011464, EPlOGLG00000011699, EPlOGLG00000011883, EPlOGLG00000011892, EPlOGLG00000011944, EPlOGLG00000011961,
EPlOGLG00000012031, EPlOGLG00000012048, EPlOGLG00000012137, EPlOGLG00000012346, EPlOGLG00000012369, EPlOGLG00000012600, EPlOGLG00000012622, EPlOGLG00000012625, EPlOGLG00000012900, EPlOGLG00000012935, EPlOGLG00000012939, EPlOGLG00000012974, EPlOGLG00000013074, EPlOGLG00000013136, EPlOGLG00000013289, EPlOGLG00000013362, EPlOGLG00000013705, EPlOGLG00000013886, EPlOGLG00000013911, EPlOGLG00000014031, EPlOGLG00000014044, EPlOGLG00000014226, EPlOGLG00000014278, EPlOGLG00000014384, EPlOGLG00000014512,
EPlOGLG00000014635, EPlOGLG00000014830, EPlOGLG00000014954, EPlOGLG00000014956, EPlOGLG00000015020, EPlOGLG00000015028, EPlOGLG00000015068, EPlOGLG00000015096, EPlOGLG00000015111, EPlOGLG00000015127, EPlOGLG00000015201, EPlOGLG00000015388, EPlOGLG00000015484, EPlOGLG00000015501, EPlOGLG00000015502, EPlOGLG00000015687, EPlOGLG00000015735, EPlOGLG00000015767, EPlOGLG00000016017, EPlOGLG00000016019, EPlOGLG00000016074, EPlOGLG00000016093, EPlOGLG00000016138, EPlOGLG00000016285, EPlOGLG00000016327,
EPlOGLG00000016472, EPlOGLG00000016478, EPlOGLG00000016494, EPlOGLG00000016548, EPlOGLG00000016771, EPlOGLG00000017099, EPlOGLG00000017122, EPlOGLG00000017162, EPlOGLG00000017257, EPlOGLG00000017613, EPlOGLG00000017817, EPlOGLG00000017829, EPlOGLG00000017933, EPlOGLG00000017994, EPlOGLG00000018098, EPlOGLG00000018475, EPlOGLG00000018494, EPlOGLG00000018495, EPlOGLG00000018496, EPlOGLG00000018529, EPlOGLG00000018591, EPlOGLG00000018594, EPlOGLG00000018635, EPlOGLG00000018649, EPlOGLG00000018737,
EPlOGLG00000018746, EPlOGLG00000018780, EPlOGLG00000018781, EPlOGLG00000018784, EPlOGLG00000018796, EPlOGLG00000018808, EPlOGLG00000018814, EPlOGLG00000018818, EPlOGLG00000018820, EPlOGLG00000018835, EPlOGLG00000018868, EPlOGLG00000018939, EPlOGLG00000018956, EPlOGLG00000018971, EPlOGLG00000019068, EPlOGLG00000019092, EPlOGLG00000019109, EPlOGLG00000019139, EPlOGLG00000019207, EPlOGLG00000019214, EPlOGLG00000019280, EPlOGLG00000019291, EPlOGLG00000019370, EPlOGLG00000019422, EPlOGLG00000019440,
EPlOGLG00000019494, EPlOGLG00000019758, EPlOGLG00000019779, EPlOGLG00000019833, EPlOGLG00000019852, EPlOGLG00000019871, EPlOGLG00000019918, EPlOGLG00000019925, EPlOGLG00000019976, EPlOGLG00000020031, EPlOGLG00000020036, EPlOGLG00000020064, EPlOGLG00000020137, EPlOGLG00000020145, EPlOGLG00000020153, EPlOGLG00000020199, EPlOGLG00000020205, EPlOGLG00000020217, EPlOGLG00000020287, EPlOGLG00000020288, EPlOGLG00000020291, EPlOGLG00000020293, EPlOGLG00000020299, EPlOGLG00000020327, EPlOGLG00000020535,
EPlOGLG00000020538, EPlOGLG00000020540, EPlOGLG00000020542, EPlOGLG00000020543, EPlOGLG00000020547, EPlOGLG00000020548, EPlOGLG00000020552, EPlOGLG00000020558, EPlOGLG00000020559, EPlOGLG00000020573, EPlOGLG00000020621, EPlOGLG00000020874, EPlOGLG00000020959, EPlOGLG00000020970, EPlOGLG00000021153, EPlOGLG00000021229, EPlOGLG00000021284, EPlOGLG00000021304, EPlOGLG00000021520, EPlOGLG00000021552, EPlOGLG00000021570, EPlOGLG00000021696, EPlOGLG00000021697, EPlOGLG00000021707, EPlOGLG00000021714,
EPlOGLG00000021894, EPlOGLG00000022037, EPlOGLG00000022080, EPlOGLG00000022188, EPlOGLG00000022401, EPlOGLG00000022448, EPlOGLG00000022493, EPlOGLG00000022587, EPlOGLG00000022616, EPlOGLG00000022625, EPlOGLG00000022673, EPlOGLG00000022823, EPlOGLG00000022873, EPlOGLG00000022888, EPlOGLG00000022966, EPlOGLG00000023107, EPlOGLG00000023174, EPlOGLG00000023209, EPlOGLG00000023215, EPlOGLG00000023552, EPlOGLG00000023663, EPlOGLG00000023736, EPlOGLG00000023775, EPlOGLG00000023785, EPlOGLG00000023797,
EPlOGLG00000023820, EPlOGLG00000023927, EPlOGLG00000023946, EPlOGLG00000023967, EPlOGLG00000024010, EPlOGLG00000024230, EPlOGLG00000024435, EPlOGLG00000024556, EPlOGLG00000024890, EPlOGLG00000024935, EPlOGLG00000024959, EPlOGLG00000024960, EPlOGLG00000025065, EPlOGLG00000025442, EPlOGLG00000025942, EPlOGLG00000025967, EPlOGLG00000026184, EPlOGLG00000026333, EPlOGLG00000026450, EPlOGLG00000026513, EPlOGLG00000026719, EPlOGLG00000026739, EPlOGLG00000026883, EPlOGLG00000026943, EPlOGLG00000026971,
EPlOGLG00000027091, EPlOGLG00000027220, EPlOGLG00000027366, EPlOGLG00000027515, EPlOGLG00000027554, EPlOGLG00000027579, EPlOGLG00000027634, EPlOGLG00000027643, EPlOGLG00000027732, EPlOGLG00000028057, EPlOGLG00000028219, EPlOGLG00000028334, EPlOGLG00000028370, EPlOGLG00000028397, EPlOGLG00000028525, EPlOGLG00000028576, EPlOGLG00000028630, EPlOGLG00000028637, EPlOGLG00000028641, EPlOGLG00000028642, EPlOGLG00000028655, EPlOGLG00000028736, EPlOGLG00000028789, EPlOGLG00000028801, EPlOGLG00000028989,
EPlOGLG00000029049, EPlOGLG00000029193, EPlOGLG00000029293, EPlOGLG00000029337, EPlOGLG00000029354, EPlOGLG00000029391, EPlOGLG00000029392, EPlOGLG00000029400, EPlOGLG00000029426, EPlOGLG00000029517, EPlOGLG00000029551, EPlOGLG00000029583, EPlOGLG00000029637, EPlOGLG00000029641, EPlOGLG00000029910, EPlOGLG00000029948, EPlOGLG00000029973, EPlOGLG00000030019, EPlOGLG00000030041, EPlOGLG00000030076, EPlOGLG00000030212, EPlOGLG00000030232, EPlOGLG00000030238, EPlOGLG00000030245, EPlOGLG00000030289,
EPlOGLG00000030388, EPlOGLG00000030454, EPlOGLG00000030545, EPlOGLG00000030586, EPlOGLG00000030611, EPlOGLG00000030724, EPlOGLG00000030758, EPlOGLG00000030823, EPlOGLG00000030950, EPlOGLG00000030956, EPlOGLG00000031018, EPlOGLG00000031062, EPlOGLG00000031125, EPlOGLG00000031247, EPlOGLG00000031345, EPlOGLG00000031428, EPlOGLG00000031430, EPlOGLG00000031460, EPlOGLG00000031464, EPlOGLG00000031469, EPlOGLG00000031476, EPlOGLG00000031495, EPlOGLG00000031551, EPlOGLG00000031555, EPlOGLG00000031565,
EPlOGLG00000031706, EPlOGLG00000031716, EPlOGLG00000031736, EPlOGLG00000031753, EPlOGLG00000031772, EPlOGLG00000031776, EPlOGLG00000031778, EPlOGLG00000031802, EPlOGLG00000031818, EPlOGLG00000031831, EPlOGLG00000031836, EPlOGLG00000031838, EPlOGLG00000031853, EPlOGLG00000031913, EPlOGLG00000031942, EPlOGLG00000032076, EPlOGLG00000032112, EPlOGLG00000032204, EPlOGLG00000032221, EPlOGLG00000032226, EPlOGLG00000032228, EPlOGLG00000032247, EPlOGLG00000032255, EPlOGLG00000032264, EPlOGLG00000032297,
EPlOGLG00000032311, EPlOGLG00000032342, EPlOGLG00000032354, EPlOGLG00000032366, EPlOGLG00000032481, EPlOGLG00000032515, EPlOGLG00000032593, EPlOGLG00000032649, EPlOGLG00000032662, EPlOGLG00000032848, EPlOGLG00000032871, EPlOGLG00000033302, EPlOGLG00000033377, EPlOGLG00000033431, EPlOGLG00000033432, EPlOGLG00000033479, EPlOGLG00000033541, EPlOGLG00000033577, EPlOGLG00000033586, EPlOGLG00000033721, EPlOGLG00000033877, EPlOGLG00000033900, EPlOGLG00000033916, EPlOGLG00000033925, EPlOGLG00000033927,
EPlOGLG00000033948, EPlOGLG00000034141, EPlOGLG00000034346, EPlOGLG00000034427, EPlOGLG00000034428, EPlOGLG00000034475, EPlOGLG00000034490, EPlOGLG00000034519, EPlOGLG00000034563, EPlOGLG00000034838, EPlOGLG00000034956, EPlOGLG00000034994, EPlOGLG00000034995, EPlOGLG00000035059, EPlOGLG00000035064, EPlOGLG00000035108, EPlOGLG00000035156, EPlOGLG00000035157, EPlOGLG00000035239, EPlOGLG00000035244, EPlOGLG00000035283, EPlOGLG00000035315, EPlOGLG00000035576, EPlOGLG00000035599, EPlOGLG00000035746,
EPlOGLG00000035773, EPlOGLG00000035781, EPlOGLG00000035846, EPlOGLG00000035958, EPlOGLG00000035986, EPlOGLG00000036023, EPlOGLG00000036053, EPlOGLG00000036075, EPlOGLG00000036119, EPlOGLG00000036122, EPlOGLG00000036149, EPlOGLG00000036158, EPlOGLG00000036269, EPlOGLG00000036328, EPlOGLG00000036371, EPlOGLG00000036410, EPlOGLG00000036414, EPlOGLG00000036415, EPlOGLG00000036462, EPlOGLG00000036472, EPlOGLG00000036817, EPlOGLG00000036948, EPlOGLG00000037106, EPlOGLG00000037159, EPlOGLG00000037176,
EPlOGLG00000037290, EPlOGLG00000037353, EPlOGLG00000037559, EPlOGLG00000037615, EPlOGLG00000037616, EPlOGLG00000037620, EPlOGLG00000037631, EPlOGLG00000037663, EPlOGLG00000037690, EPlOGLG00000038086, EPlOGLG00000038087, EPlOGLG00000038142, EPlOGLG00000038302, EPlOGLG00000038303, EPlOGLG00000038391, EPlOGLG00000038542, EPlOGLG00000038654, EPlOGLG00000038687, EPlOGLG00000038693, EPlOGLG00000038732, EPlOGLG00000039053, EPlOGLG00000039065, EPlOGLG00000039066, EPlOGLG00000039190, EPlOGLG00000039362,
EPlOGLG00000039425, EPlOGLG00000039428, EPlOGLG00000039430, EPlOGLG00000039431, EPlOGLG00000039433, EPlOGLG00000039435, EPlOGLG00000039437, EPlOGLG00000039440, EPlOGLG00000039445, EPlOGLG00000039446, EPlOGLG00000039458, EPlOGLG00000039462, EPlOGLG00000039463, EPlOGLG00000039484, EPlOGLG00000039490, EPlOGLG00000039535, EPlOGLG00000039568, EPlOGLG00000039582, EPlOGLG00000039614, EPlOGLG00000039656, EPlOGLG00000039697, EPlOGLG00000039776, EPlOGLG00000039828, EPlOGLG00000039999, EPlOGLG00000040244,
EPlOGLG00000040381, EPlOGLG00000040383, EPlOGLG00000040389, EPlOGLG00000040409, EPlOGLG00000040427, EPlOGLG00000040430, EPlOGLG00000040447, EPlOGLG00000040534, EPlOGLG00000040583, EPlOGLG00000040609, EPlOGLG00000040645, EPlOGLG00000040836, EPlOGLG00000040865, EPlOGLG00000040952, EPlOGLG00000040973, EPlOGLG00000041032, EPlOGLG00000041077, EPlOGLG00000041156, MENG, ORGLA01G0000200, ORGLA01G0003100, ORGLA01G0004600, ORGLA01G0005700, ORGLA01G0009800, ORGLA01G0014600,
ORGLA01G0015000, ORGLA01G0016600, ORGLA01G0023900, ORGLA01G0025400, ORGLA01G0028700, ORGLA01G0029500, ORGLA01G0030300, ORGLA01G0034200, ORGLA01G0034600, ORGLA01G0040200, ORGLA01G0041800, ORGLA01G0042900, ORGLA01G0046800, ORGLA01G0051100, ORGLA01G0051700, ORGLA01G0051800, ORGLA01G0053800, ORGLA01G0055300, ORGLA01G0057500, ORGLA01G0058000, ORGLA01G0061600, ORGLA01G0063800, ORGLA01G0065200, ORGLA01G0068300, ORGLA01G0068900,
ORGLA01G0069500, ORGLA01G0069600, ORGLA01G0069800, ORGLA01G0075400, ORGLA01G0076300, ORGLA01G0078800, ORGLA01G0078900, ORGLA01G0081700, ORGLA01G0082100, ORGLA01G0086300, ORGLA01G0091500, ORGLA01G0091800, ORGLA01G0096300, ORGLA01G0096500, ORGLA01G0106100, ORGLA01G0112700, ORGLA01G0114100, ORGLA01G0114300, ORGLA01G0114700, ORGLA01G0115400, ORGLA01G0115500, ORGLA01G0121800, ORGLA01G0132000, ORGLA01G0133000, ORGLA01G0140800,
ORGLA01G0143100, ORGLA01G0144100, ORGLA01G0145300, ORGLA01G0145500, ORGLA01G0146400, ORGLA01G0147700, ORGLA01G0153000, ORGLA01G0153900, ORGLA01G0156500, ORGLA01G0156600, ORGLA01G0157600, ORGLA01G0160000, ORGLA01G0160600, ORGLA01G0171400, ORGLA01G0171500, ORGLA01G0171900, ORGLA01G0172500, ORGLA01G0175300, ORGLA01G0177300, ORGLA01G0177400, ORGLA01G0178700, ORGLA01G0179400, ORGLA01G0182100, ORGLA01G0183000, ORGLA01G0184200,
ORGLA01G0186500, ORGLA01G0187200, ORGLA01G0187600, ORGLA01G0189500, ORGLA01G0192000, ORGLA01G0192500, ORGLA01G0194200, ORGLA01G0196700, ORGLA01G0210300, ORGLA01G0214700, ORGLA01G0217400, ORGLA01G0218000, ORGLA01G0219300, ORGLA01G0220200, ORGLA01G0220800, ORGLA01G0220900, ORGLA01G0221400, ORGLA01G0223800, ORGLA01G0224800, ORGLA01G0231200, ORGLA01G0233500, ORGLA01G0233900, ORGLA01G0239700, ORGLA01G0242300, ORGLA01G0244200,
ORGLA01G0249500, ORGLA01G0249600, ORGLA01G0257900, ORGLA01G0259000, ORGLA01G0259200, ORGLA01G0259300, ORGLA01G0259600, ORGLA01G0260600, ORGLA01G0264600, ORGLA01G0266100, ORGLA01G0269500, ORGLA01G0271000, ORGLA01G0274400, ORGLA01G0277900, ORGLA01G0280000, ORGLA01G0285300, ORGLA01G0292100, ORGLA01G0294000, ORGLA01G0295100, ORGLA01G0299200, ORGLA01G0299800, ORGLA01G0302700, ORGLA01G0306600, ORGLA01G0310000, ORGLA01G0310600,
ORGLA01G0313400, ORGLA01G0318300, ORGLA01G0324100, ORGLA01G0327600, ORGLA01G0328200, ORGLA01G0330700, ORGLA01G0332400, ORGLA01G0333800, ORGLA01G0334200, ORGLA01G0339300, ORGLA01G0341100, ORGLA01G0344400, ORGLA01G0349600, ORGLA01G0350500, ORGLA01G0357800, ORGLA01G0359100, ORGLA01G0367800, ORGLA01G0369700, ORGLA01G0369900, ORGLA01G0371000, ORGLA01G0371500, ORGLA01G0378400, ORGLA01G0378500, ORGLA01G0379300, ORGLA01G0379600,
ORGLA01G0380900, ORGLA01G0381000, ORGLA01G0384300, ORGLA01G0394100, ORGLA01G0394200, ORGLA01G0395900, ORGLA01G0397700, ORGLA01G0399200, ORGLA01G0406500, ORGLA01G0406600, ORGLA01G0407800, ORGLA02G0002100, ORGLA02G0004100, ORGLA02G0005300, ORGLA02G0007300, ORGLA02G0007700, ORGLA02G0012700, ORGLA02G0014600, ORGLA02G0015800, ORGLA02G0016200, ORGLA02G0018500, ORGLA02G0023000, ORGLA02G0025500, ORGLA02G0026500, ORGLA02G0028900,
ORGLA02G0029200, ORGLA02G0030400, ORGLA02G0030800, ORGLA02G0033600, ORGLA02G0033800, ORGLA02G0036300, ORGLA02G0036700, ORGLA02G0036900, ORGLA02G0037000, ORGLA02G0037400, ORGLA02G0037500, ORGLA02G0037600, ORGLA02G0037700, ORGLA02G0048300, ORGLA02G0052800, ORGLA02G0053300, ORGLA02G0055600, ORGLA02G0056100, ORGLA02G0059000, ORGLA02G0064100, ORGLA02G0068000, ORGLA02G0068700, ORGLA02G0070000, ORGLA02G0070100, ORGLA02G0073600,
ORGLA02G0075400, ORGLA02G0077300, ORGLA02G0081300, ORGLA02G0081700, ORGLA02G0096500, ORGLA02G0097100, ORGLA02G0103300, ORGLA02G0103700, ORGLA02G0104500, ORGLA02G0108300, ORGLA02G0110700, ORGLA02G0113600, ORGLA02G0115700, ORGLA02G0116900, ORGLA02G0118600, ORGLA02G0119900, ORGLA02G0120000, ORGLA02G0126900, ORGLA02G0128600, ORGLA02G0133600, ORGLA02G0134200, ORGLA02G0135000, ORGLA02G0136500, ORGLA02G0142700, ORGLA02G0143900,
ORGLA02G0146000, ORGLA02G0151100, ORGLA02G0151700, ORGLA02G0153600, ORGLA02G0154500, ORGLA02G0156800, ORGLA02G0159300, ORGLA02G0160300, ORGLA02G0163300, ORGLA02G0165500, ORGLA02G0167500, ORGLA02G0171900, ORGLA02G0175000, ORGLA02G0175100, ORGLA02G0178600, ORGLA02G0180200, ORGLA02G0180400, ORGLA02G0181200, ORGLA02G0186900, ORGLA02G0187500, ORGLA02G0188900, ORGLA02G0197700, ORGLA02G0203500, ORGLA02G0203900, ORGLA02G0205000,
ORGLA02G0205100, ORGLA02G0206600, ORGLA02G0206900, ORGLA02G0207600, ORGLA02G0211600, ORGLA02G0215400, ORGLA02G0221800, ORGLA02G0223600, ORGLA02G0224800, ORGLA02G0226600, ORGLA02G0231200, ORGLA02G0235700, ORGLA02G0235800, ORGLA02G0236700, ORGLA02G0243100, ORGLA02G0248100, ORGLA02G0249500, ORGLA02G0258400, ORGLA02G0258500, ORGLA02G0261800, ORGLA02G0267700, ORGLA02G0268600, ORGLA02G0270200, ORGLA02G0277500, ORGLA02G0279200,
ORGLA02G0279800, ORGLA02G0281900, ORGLA02G0287100, ORGLA02G0287600, ORGLA02G0288700, ORGLA02G0291900, ORGLA02G0296500, ORGLA02G0297600, ORGLA02G0300200, ORGLA02G0300600, ORGLA02G0307100, ORGLA02G0307800, ORGLA02G0309300, ORGLA02G0310300, ORGLA02G0320700, ORGLA02G0324300, ORGLA02G0325700, ORGLA02G0326200, ORGLA02G0326800, ORGLA02G0329100, ORGLA02G0329800, ORGLA02G0336800, ORGLA02G0338200, ORGLA02G0340900, ORGLA02G0343000

Regulon: ORGLA03G0100400 targets
